Pathway: beta-Lactam resistance - Mycobacterium orygis
KEGG pathway mory01501
Organism: Mycobacterium orygis (Prokaryotes > Bacteria > Actinomycetota > Mycobacterium)
Genes are placed on KEGG's reference pathway by orthology. The organism may not use every step.
Only part of this genome's gene assignments is listed here.
Class: Human Diseases > Drug resistance: antimicrobial

## Interactions and regulation (reference wiring, genes placed by orthology)
- Key: -> activation, -| inhibition, => induced expression, =| repressed expression, --- binding, -+- dissociation, ..> indirect effect, -/- lost interaction, ... state change.
- blaC -| beta-Lactam antibiotics
- beta-Lactam antibiotics -| pbpB
- beta-Lactam antibiotics -> MO_003818 [oppA] group (MO_003818 [oppA], MO_003817 [oppB], MO_003816 [oppC], MO_003815 [oppF]) (indirect effect)
- beta-Lactam antibiotics -> MO_001942 [blaR1]
- MO_001942 [blaR1] -| blaI
- blaI =| blaC
- MO_003818 [oppA] group -> lpqI (indirect effect)
- lpqI -| blaI (indirect effect)

## Genes
- lpqI (MO_000252): beta-N-acetylhexosaminidase [K01207; EC 3.2.1.52]
- blaI (MO_001943): BlaI family transcriptional regulator, penicillinase repressor [K02171]
- MO_001942: bla regulator protein blaR1 [K02172]
- pbpB (MO_002266): D,D-transpeptidase PbpB [K03587; EC 3.4.16.4]
- MO_003815: oligopeptide transport system ATP-binding protein [K10823, K15583]
- MO_003818: oligopeptide transport system substrate-binding protein [K15580]
- MO_003817: oligopeptide transport system permease protein [K15581]
- MO_003816: oligopeptide transport system permease protein [K15582]
- blaC (MO_002171): beta-lactamase class A [K17836; EC 3.5.2.6]

## Modules complete in this genome
- beta-Lactam resistance, Bla system (M00627)
